Pathway: Glycerolipid metabolism - Antennarius striatus (striated frogfish)
KEGG pathway astr00561
Organism: Antennarius striatus (striated frogfish) (Eukaryotes > Animals > Fishes > other Teleostei)
The steps and any description are KEGG's general ones. This genome's genes are matched to them by orthology.
Class: Metabolism > Lipid metabolism

[Triacylglycerol biosynthesis (module M00089, complete in this genome)]
1. sn-Glycerol 3-phosphate => 1-Acyl-sn-glycerol 3-phosphate. sn-Glycerol 3-phosphate + Acyl-CoA <=> 1-Acyl-sn-glycerol 3-phosphate + CoA (R00851, EC 2.3.1.15). Catalysed by glycerol-3-phosphate O-acyltransferase 1/2: gpam (137588153), gpat2 (137592545); glycerol-3-phosphate O-acyltransferase 3/4: gpat4 (137592380), agpat9l (137593015), gpat3 (137608252).
2. 1-Acyl-sn-glycerol 3-phosphate => Phosphatidate. Phosphatidate + CoA <=> 1-Acyl-sn-glycerol 3-phosphate + Acyl-CoA (R02241, EC 2.3.1.51). Catalysed by lysophosphatidate acyltransferase: agpat2 (137608908); lysocardiolipin and lysophospholipid acyltransferase: lclat1 (137610924); lysophospholipid acyltransferase 1/2: mboat1 (137601721), mboat2a (137610500), mboat2b (137613081); lysophosphatidic acid acyltransferase / lysophosphatidylinositol acyltransferase: agpat4 (137603537), agpat3 (137605291); lysophosphatidiate acyltransferase: agpat5 (137603518).
3. Phosphatidate => 1,2-Diacyl-sn-glycerol. Phosphatidate + H2O <=> 1,2-Diacyl-sn-glycerol + Orthophosphate (R02239, EC 3.1.3.4). Catalysed by phospholipid phosphatase: 137592335, plpp3 (137598938), plpp2b (137599349), 137608308, ppap2d (137609637), 137610594, 137612642; phosphatidate phosphatase LPIN: lpin1a (137593568), zgc:123305 (137595691), lpin2 (137612355), lpin1b (137613004), 137614125; diacylglycerol diphosphate phosphatase / phosphatidate phosphatase: plpp5 (137592406), plpp4 (137603680).
4. 1,2-Diacyl-sn-glycerol => Triacylglycerol. Triacylglycerol + CoA <=> 1,2-Diacyl-sn-glycerol + Acyl-CoA (R02251, EC 2.3.1.20). Catalysed by diacylglycerol O-acyltransferase 1: 137601301, dgat1a (137607793); diacylglycerol O-acyltransferase 2: dgat2 (137606122), mogat3b (137606435).

[Acylglycerol degradation (module M00098, complete in this genome)]
1. Triacylglycerol => 1,2-Diacyl-sn-glycerol. Triacylglycerol + H2O <=> 1,2-Diacyl-sn-glycerol + Fatty acid (R02250, EC 3.1.1.3). Catalysed by bile salt-stimulated lipase: 137592757, 137608472, 137608830; patatin-like phospholipase domain-containing protein 3: pnpla3 (137589285); pancreatic lipase-related protein 1: 137603943; patatin-like phospholipase domain-containing protein 2: pnpla1 (137588855), 137594297, 137594373, pnpla2 (137594432); hepatic triacylglycerol lipase: lipca (137600467); endothelial lipase: lipg (137592829).
2. 1,2-Diacyl-sn-glycerol => 1-Acylglycerol. 1,2-Diacyl-sn-glycerol + H2O <=> 1-Acylglycerol + Fatty acid (R02687, EC 3.1.1.3). Catalysed by bile salt-stimulated lipase: 137592757, 137608472, 137608830; patatin-like phospholipase domain-containing protein 3: pnpla3; pancreatic lipase-related protein 1: 137603943; patatin-like phospholipase domain-containing protein 2: pnpla1, 137594297, 137594373, pnpla2; hepatic triacylglycerol lipase: lipca; endothelial lipase: lipg.
3. 1-Acylglycerol => Glycerol. 1-Acylglycerol + H2O <=> Glycerol + Fatty acid (R01351, EC 3.1.1.23). Catalysed by acylglycerol lipase: mgll (137612327); abhydrolase domain-containing protein 16A: abhd16a (137601638).

[Further reactions]
Glycerol => sn-Glycerol 3-phosphate. ATP + Glycerol <=> ADP + sn-Glycerol 3-phosphate (R00847, EC 2.7.1.30). Catalysed by glycerol kinase: zgc:172295 (137591321), 137604913.
1-Acylglycerol => 1-Acyl-sn-glycerol 3-phosphate. ATP + 1-Acylglycerol <=> ADP + 1-Acyl-sn-glycerol 3-phosphate (R02757, EC 2.7.1.94). Catalysed by acylglycerol kinase: agk (137593745).
1-Acylglycerol => 1,2-Diacyl-sn-glycerol. Acyl-CoA + 1-Acylglycerol <=> CoA + 1,2-Diacyl-sn-glycerol (R03755, EC 2.3.1.22). Catalysed by 2-acylglycerol O-acyltransferase 2: mogat3a (137587848), mogat2 (137606450); DGAT1/2-independent enzyme synthesizing storage lipids: tmem68 (137612394).
1,2-Diacyl-sn-glycerol => Phosphatidate. ATP + 1,2-Diacyl-sn-glycerol <=> ADP + Phosphatidate (R02240, EC 2.7.1.107). Catalysed by diacylglycerol kinase (ATP): dgki (137589171), si:dkey-172j4.3 (137590333), 137591162, dgkzb (137593644), dgkab (137595183), 137596256, dgke (137600183), dgkb (137601626), 137602652, dgkaa (137604618), dgkh (137604686), dgkg (137604724).
Digalactosyl-diacylglycerol => 1,2-Diacyl-3-beta-D-galactosyl-sn-glycerol. Digalactosyl-diacylglycerol + H2O <=> 1,2-Diacyl-3-beta-D-galactosyl-sn-glycerol + D-Galactose (R04470, EC 3.2.1.22). Catalysed by alpha-galactosidase: gla (137603079).
Triacylglycerol => Fatty acid + 1,2-Diacyl-sn-glycerol. Glycerol + Fatty acid <=> Triacylglycerol (R01350, EC 3.1.1.34). Catalysed by lipoprotein lipase: lpla (137598373), lpl2a (137598374).
1-Acylglycerol => 1,2-Diacyl-sn-glycerol. 2,3-Dehydroacyl-CoA + 1-Acylglycerol <=> CoA + 1,2-Diacyl-sn-glycerol (R03756, EC 2.3.1.22). Catalysed by 2-acylglycerol O-acyltransferase 2: mogat3a, mogat2; DGAT1/2-independent enzyme synthesizing storage lipids: tmem68.
Glycerone => Glycerone phosphate. ATP + Glycerone <=> ADP + Glycerone phosphate (R01011, EC 2.7.1.29). Catalysed by triose/dihydroxyacetone kinase / FAD-AMP lyase (cyclizing): tkfc (137590453).
Glycerol <=> D-Glyceraldehyde. Glycerol + NAD+ <=> D-Glyceraldehyde + NADH + H+ (R01036, EC 1.1.1.21). Catalysed by aldehyde reductase: 137589219.
D-Glyceraldehyde <=> D-Glycerate. D-Glyceraldehyde + NAD+ + H2O <=> D-Glycerate + NADH + H+ (R01752, EC 1.2.1.3). Catalysed by aldehyde dehydrogenase (NAD+): 137596300, 137596302, 137601559, aldh3a2b (137605976), aldh16a1 (137610343); aldehyde dehydrogenase family 9 member A1: aldh9a1a.1 (137599119), 137611913; aldehyde dehydrogenase family 7 member A1: aldh7a1 (137598752).
D-Glycerate => 2-Phospho-D-glycerate. D-Glycerate + ATP <=> 2-Phospho-D-glycerate + ADP (R08572, EC 2.7.1.165). Catalysed by glycerate 2-kinase: glyctk (137595197).
Glycerol <=> D-Glyceraldehyde. Glycerol + NADP+ <=> D-Glyceraldehyde + NADPH + H+ (R01041, EC 1.1.1.2, 1.1.1.21). Catalysed by alcohol dehydrogenase (NADP+): akr1a1a (137592345), akr1a1b (137598422); aldehyde reductase: 137589219.

[Modules complete in this genome]
Acylglycerol degradation (M00098)
Triacylglycerol biosynthesis (M00089)
